# Photosynthesis > photophosphorylation > cyclic electron flow > PGR5-PGRL1 complex > component PGR5

Organism: Durio zibethinus
Source: MapMan bin assignment (PLAZA 5.0)

Genes assigned to this bin (2):
- Duzib212G0408
- Duzib151G0671

Identifier: 1.1.6.1.1
Parent bin: Photosynthesis > photophosphorylation > cyclic electron flow > PGR5-PGRL1 complex
